Purine metabolism - Entomospira culicis
KEGG pathway ecul00230
Organism: Entomospira culicis (Prokaryotes > Bacteria > Spirochaetota > Entomospira)
Genes are placed on KEGG's reference pathway by orthology. The organism may not use every step.
Only part of this genome's gene assignments is listed here.
Class: Metabolism > Nucleotide metabolism

[Adenine ribonucleotide degradation, AMP => Urate (module M00958, partly present)]
1) AMP => IMP. Reaction R00181.
2) IMP => Inosine. IMP + H2O <=> Inosine + Orthophosphate (R01126, EC 3.1.3.5). Catalysed by 5'-nucleotidase / UDP-sugar diphosphatase: PVA46_06710.
3) From the substrate of step 1: AMP => Adenosine. AMP + H2O <=> Adenosine + Orthophosphate (R00183, EC 3.1.3.5). Catalysed by 5'-nucleotidase / UDP-sugar diphosphatase: PVA46_06710.
4) Adenosine => Inosine. Adenosine + H2O <=> Inosine + Ammonia (R01560, EC 3.5.4.4). Catalysed by adenosine deaminase: add (PVA46_00110).
5) Inosine <=> Hypoxanthine. Inosine + Orthophosphate <=> Hypoxanthine + alpha-D-Ribose 1-phosphate (R01863, EC 2.4.2.1). Catalysed by purine-nucleoside phosphorylase: deoD (PVA46_05970).
6) Hypoxanthine => Xanthine. Reaction R01768 or R01769.
7) Xanthine => Urate. Reaction R02103 or R02107.

[Guanine ribonucleotide biosynthesis, IMP => GDP,GTP (module M00050, partly present)]
1) IMP => Xanthosine 5'-phosphate. IMP + NAD+ + H2O <=> Xanthosine 5'-phosphate + NADH + H+ (R01130, EC 1.1.1.205). Catalysed by IMP dehydrogenase: guaB (PVA46_07315).
2) Xanthosine 5'-phosphate => GMP. ATP + Xanthosine 5'-phosphate + Ammonia <=> AMP + Diphosphate + GMP (R01230, EC 6.3.5.2). Catalysed by GMP synthase (glutamine-hydrolysing): guaA (PVA46_02115). Alternatively: ATP + Xanthosine 5'-phosphate + L-Glutamine + H2O <=> AMP + Diphosphate + GMP + L-Glutamate (R01231, EC 6.3.5.2). Catalysed by GMP synthase (glutamine-hydrolysing): guaA.
3) GMP <=> GDP. Reaction R00332.
4) GDP <=> GTP. Reaction R00330.

[Guanine ribonucleotide degradation, GMP => Urate (module M00959, partly present)]
1) GMP => Guanosine. GMP + H2O <=> Guanosine + Orthophosphate (R01227, EC 3.1.3.5). Catalysed by 5'-nucleotidase / UDP-sugar diphosphatase: PVA46_06710.
2) Guanosine <=> Guanine. Guanosine + Orthophosphate <=> Guanine + alpha-D-Ribose 1-phosphate (R02147, EC 2.4.2.1). Catalysed by purine-nucleoside phosphorylase: deoD.
3) Guanine => Xanthine. Guanine + H2O <=> Xanthine + Ammonia (R01676, EC 3.5.4.3). Catalysed by guanine deaminase: guaD (PVA46_06735).
4) Xanthine => Urate. Reaction R02103 or R02107.

[Further reactions]
  D-Ribose 5-phosphate => 5-Phospho-alpha-D-ribose 1-diphosphate. ATP + D-Ribose 5-phosphate <=> AMP + 5-Phospho-alpha-D-ribose 1-diphosphate (R01049, EC 2.7.6.1). Catalysed by ribose-phosphate pyrophosphokinase: prs (PVA46_07235).
  1-(5'-Phosphoribosyl)-5-amino-4-imidazolecarboxamide <=> 5-Amino-4-imidazolecarboxyamide. 1-(5'-Phosphoribosyl)-5-amino-4-imidazolecarboxamide + Diphosphate <=> 5-Amino-4-imidazolecarboxyamide + 5-Phospho-alpha-D-ribose 1-diphosphate (R04378, EC 2.4.2.7). Catalysed by adenine phosphoribosyltransferase: PVA46_05985.
  Hypoxanthine => IMP. IMP + Diphosphate <=> Hypoxanthine + 5-Phospho-alpha-D-ribose 1-diphosphate (R01132, EC 2.4.2.8). Catalysed by hypoxanthine phosphoribosyltransferase: hpt (PVA46_00595).
  Adenine <=> Deoxyadenosine. Deoxyadenosine + Orthophosphate <=> Adenine + 2-Deoxy-D-ribose 1-phosphate (R02557, EC 2.4.2.1). Catalysed by purine-nucleoside phosphorylase: deoD.
  dAMP <=> Deoxyadenosine. dAMP + H2O <=> Deoxyadenosine + Orthophosphate (R02088, EC 3.1.3.5). Catalysed by 5'-nucleotidase / UDP-sugar diphosphatase: PVA46_06710.
  Deoxyadenosine => Deoxyinosine. Deoxyadenosine + H2O <=> Deoxyinosine + Ammonia (R02556, EC 3.5.4.4). Catalysed by adenosine deaminase: add.
  Deoxyinosine <=> Hypoxanthine. Deoxyinosine + Orthophosphate <=> Hypoxanthine + 2-Deoxy-D-ribose 1-phosphate (R02748, EC 2.4.2.1). Catalysed by purine-nucleoside phosphorylase: deoD.
  AMP <=> Adenine. AMP + Diphosphate <=> Adenine + 5-Phospho-alpha-D-ribose 1-diphosphate (R00190, EC 2.4.2.7). Catalysed by adenine phosphoribosyltransferase: PVA46_05985.
  Adenosine <=> Adenine. Adenosine + Orthophosphate <=> Adenine + alpha-D-Ribose 1-phosphate (R01561, EC 2.4.2.1). Catalysed by purine-nucleoside phosphorylase: deoD.
  Xanthine => Xanthosine 5'-phosphate. Xanthosine 5'-phosphate + Diphosphate <=> Xanthine + 5-Phospho-alpha-D-ribose 1-diphosphate (R02142, EC 2.4.2.8). Catalysed by hypoxanthine phosphoribosyltransferase: hpt.
  Xanthosine 5'-phosphate => Xanthosine. Xanthosine 5'-phosphate + H2O <=> Xanthosine + Orthophosphate (R02719, EC 3.1.3.5). Catalysed by 5'-nucleotidase / UDP-sugar diphosphatase: PVA46_06710.
  Xanthosine <=> Xanthine. Xanthosine + Orthophosphate <=> Xanthine + alpha-D-Ribose 1-phosphate (R02297, EC 2.4.2.1). Catalysed by purine-nucleoside phosphorylase: deoD.
  Carbamoyl phosphate => HCO3- + Ammonia. ATP + Ammonia + HCO3- <=> ADP + Carbamoyl phosphate + H2O (R00150, EC 2.7.2.2). Catalysed by carbamate kinase: arcC (PVA46_05595).
  ADP => dADP. dADP + Thioredoxin disulfide + H2O <=> Thioredoxin + ADP (R02017, EC 1.17.4.1). Catalysed by ribonucleoside-diphosphate reductase alpha chain: nrdE (PVA46_03840); ribonucleoside-diphosphate reductase beta chain: PVA46_03835.
  ATP => 3',5'-Cyclic AMP. ATP <=> 3',5'-Cyclic AMP + Diphosphate (R00089, EC 4.6.1.1). Catalysed by adenylate cyclase, class 2: cyaB (PVA46_07635).
  Guanine => GMP. GMP + Diphosphate <=> Guanine + 5-Phospho-alpha-D-ribose 1-diphosphate (R01229, EC 2.4.2.8). Catalysed by hypoxanthine phosphoribosyltransferase: hpt.
  GDP => dGDP. dGDP + Thioredoxin disulfide + H2O <=> GDP + Thioredoxin (R02019, EC 1.17.4.1). Catalysed by ribonucleoside-diphosphate reductase alpha chain: nrdE; ribonucleoside-diphosphate reductase beta chain: PVA46_03835.
  dGTP => dGMP. dGTP + H2O <=> dGMP + Diphosphate (R01855, EC 3.6.1.-). Catalysed by XTP/dITP diphosphohydrolase: rdgB (PVA46_05180).
  dGMP <=> Deoxyguanosine. dGMP + H2O <=> Deoxyguanosine + Orthophosphate (R01968, EC 3.1.3.5). Catalysed by 5'-nucleotidase / UDP-sugar diphosphatase: PVA46_06710.
  Deoxyguanosine <=> Guanine. Deoxyguanosine + Orthophosphate <=> Guanine + 2-Deoxy-D-ribose 1-phosphate (R01969, EC 2.4.2.1). Catalysed by purine-nucleoside phosphorylase: deoD.
  GTP => 3',5'-Cyclic GMP. GTP <=> 3',5'-Cyclic GMP + Diphosphate (R00434, EC 4.6.1.1). Catalysed by adenylate cyclase, class 2: cyaB.
  ITP => IMP. ITP + H2O <=> IMP + Diphosphate (R00720, EC 3.6.1.66). Catalysed by XTP/dITP diphosphohydrolase: rdgB.
  XTP => Xanthosine 5'-phosphate. XTP + H2O <=> Xanthosine 5'-phosphate + Diphosphate (R02720, EC 3.6.1.66). Catalysed by XTP/dITP diphosphohydrolase: rdgB.
  dITP => 2'-Deoxyinosine 5'-phosphate. dITP + H2O <=> 2'-Deoxyinosine 5'-phosphate + Diphosphate (R03531, EC 3.6.1.66). Catalysed by XTP/dITP diphosphohydrolase: rdgB.

[Modules complete in this genome]
  PRPP biosynthesis, ribose-5P => PRPP (M00005)
